3-deoxy-D-manno-octulosonate biosynthesis in Tanticharoenia sakaeratensis NBRC 103193

Class: Carbohydrate biosynthesis. Proteins placed by automatic annotation (unreviewed entries).

Sub-pathway: 3-deoxy-D-manno-octulosonate from D-ribulose 5-phosphate
Step 2 of 3: 3-deoxy-8-phosphooctulonate synthase (EC 2.5.1.55). Genes: kdsA (Tasa_009_138, A0A0D6MJA3)
  D-arabinose 5-phosphate + phosphoenolpyruvate + H2O = 3-deoxy-alpha-D-manno-2-octulosonate-8-phosphate + phosphate [RHEA:14053]
